# Catellatospora sp. IY07-71

Carbohydrate-active enzymes of this genome, by CAZy family (locus or protein name [GenBank protein]).
Taxonomy ID: 2728827
Lineage: cellular organisms; Bacteria; Bacillati; Actinomycetota; Actinomycetes; Micromonosporales; Micromonosporaceae; Catellatospora; unclassified Catellatospora
Glycoside Hydrolases (GH) in 205 proteins; GlycosylTransferases (GT) in 77 proteins; Polysaccharide Lyases (PL) in 19 proteins; Carbohydrate Esterases (CE) in 22 proteins; Auxiliary Activitys (AA) in 7 proteins; Carbohydrate-Binding Modules (CBM) in 213 proteins

GH1
  CS0771_38430 [BCJ74299.1]
  CS0771_38490 [BCJ74305.1]
  CS0771_36010 [BCJ74057.1]
  CS0771_66850 [BCJ77141.1]
  CS0771_22280 (Bglb_1) [BCJ72684.1]
  CS0771_26840 [BCJ73140.1]
  CS0771_26330 [BCJ73089.1]
  CS0771_68520 (Bglb_2) [BCJ77308.1]
GH2
  CS0771_54630 (Lacz_2) [BCJ75919.1]
  CS0771_31490 (Lacz_1) [BCJ73605.1]
  CS0771_02080 [BCJ70664.1]
GH2+CBM13+CBM13
  CS0771_58660 [BCJ76322.1]
GH2+CBM42+CBM42
  CS0771_48350 [BCJ75291.1]
GH3
  CS0771_58080 [BCJ76264.1]
  CS0771_76570 [BCJ78113.1]
  CS0771_36650 [BCJ74121.1]
  CS0771_75780 [BCJ78034.1]
  CS0771_22150 (NagZ) [BCJ72671.1]
  CS0771_05150 [BCJ70971.1]
  CS0771_60710 [BCJ76527.1]
  CS0771_66940 [BCJ77150.1]
  CS0771_40780 [BCJ74534.1]
  CS0771_33730 (BglX) [BCJ73829.1]
GH3+CBM2
  CS0771_38180 [BCJ74274.1]
GH3+CBM6
  CS0771_20290 [BCJ72485.1]
GH4
  CS0771_45240 [BCJ74980.1]
  CS0771_04120 [BCJ70868.1]
GH5
  CS0771_61510 [BCJ76607.1]
  CS0771_02070 [BCJ70663.1]
GH5+CBM2
  CS0771_62390 [BCJ76695.1]
  CS0771_27670 [BCJ73223.1]
  CS0771_74210 [BCJ77877.1]
  CS0771_41720 [BCJ74628.1]
  CS0771_24750 [BCJ72931.1]
GH6+CBM2
  CS0771_26720 [BCJ73128.1]
GH9+CBM3
  CS0771_41730 [BCJ74629.1]
GH9+CBM3+CBM2
  CS0771_76910 [BCJ78147.1]
GH10
  CS0771_29130 [BCJ73369.1]
GH10+CBM13
  CS0771_59420 [BCJ76398.1]
  CS0771_59390 [BCJ76395.1]
GH10+CBM13+GH62
  CS0771_47880 [BCJ75244.1]
GH10+CBM2
  CS0771_34670 [BCJ73923.1]
  CS0771_29210 [BCJ73377.1]
GH11+CBM13
  CS0771_47090 [BCJ75165.1]
GH11+CBM2
  CS0771_59570 [BCJ76413.1]
  CS0771_49610 (fragment) [BCJ75417.1]
GH11+CBM2+CE4+CBM2
  CS0771_32580 [BCJ73714.1]
GH12+CBM13
  CS0771_28060 [BCJ73262.1]
GH12+CBM2
  CS0771_42210 [BCJ74677.1]
GH13
  CS0771_18260 [BCJ72282.1]
  CS0771_25670 [BCJ73023.1]
  CS0771_18250 [BCJ72281.1]
  CS0771_18310 [BCJ72287.1]
  CS0771_76350 [BCJ78091.1]
  CS0771_26590 [BCJ73115.1]
  CS0771_75330 [BCJ77989.1]
GH13+CBM20+CBM20
  CS0771_75860 [BCJ78042.1]
GH13+CBM41+CBM41+CBM41+CBM48+GH13
  CS0771_71640 [BCJ77620.1]
GH15
  CS0771_41780 [BCJ74634.1]
  CS0771_34760 [BCJ73932.1]
  CS0771_01470 (OtsB) [BCJ70603.1]
  CS0771_71000 [BCJ77556.1]
GH16+CBM13
  CS0771_31530 [BCJ73609.1]
  CS0771_34130 [BCJ73869.1]
GH16+CBM6
  CS0771_76850 [BCJ78141.1]
GH18
  CS0771_04770 [BCJ70933.1]
  CS0771_06850 [BCJ71141.1]
GH18+CBM13
  CS0771_42570 [BCJ74713.1]
GH18+CBM5+CBM12
  CS0771_20880 [BCJ72544.1]
GH20
  CS0771_26470 [BCJ73103.1]
GH20+CBM32
  CS0771_47280 [BCJ75184.1]
GH20+CBM6+CBM6
  CS0771_58260 [BCJ76282.1]
GH25
  CS0771_38850 [BCJ74341.1]
  CS0771_31990 [BCJ73655.1]
GH26
  CS0771_54110 (fragment) [BCJ75867.1]
  CS0771_28070 (fragment) [BCJ73263.1]
  CS0771_05660 [BCJ71022.1]
  CS0771_48080 [BCJ75264.1]
  CS0771_10130 [BCJ71469.1]
  CS0771_05730 [BCJ71029.1]
GH26+CBM13
  CS0771_28080 (fragment) [BCJ73264.1]
GH27+CBM13
  CS0771_59410 (Gala_1) [BCJ76397.1]
  CS0771_42580 [BCJ74714.1]
GH30+CBM13
  CS0771_66900 (Srfj_2) [BCJ77146.1]
GH30+CBM32
  CS0771_60180 (Srfj_1) [BCJ76474.1]
GH31
  CS0771_20370 [BCJ72493.1]
GH36
  CS0771_63430 [BCJ76799.1]
  CS0771_66610 (Gala_2) [BCJ77117.1]
GH38
  CS0771_53390 [BCJ75795.1]
GH39
  CS0771_36320 [BCJ74088.1]
  CS0771_53960 [BCJ75852.1]
  CS0771_47000 (Xynb2) [BCJ75156.1]
GH42
  CS0771_33230 [BCJ73779.1]
  CS0771_39640 [BCJ74420.1]
  CS0771_54580 [BCJ75914.1]
  CS0771_20380 [BCJ72494.1]
GH43
  CS0771_49530 [BCJ75409.1]
  CS0771_42510 (AbnA) [BCJ74707.1]
GH43+CBM13
  CS0771_58690 [BCJ76325.1]
  CS0771_33240 (fragment) [BCJ73780.1]
  CS0771_33250 [BCJ73781.1]
GH43+CBM35
  CS0771_38550 [BCJ74311.1]
GH43+CBM42
  CS0771_58680 [BCJ76324.1]
  CS0771_56820 [BCJ76138.1]
  CS0771_49450 [BCJ75401.1]
GH43+CBM6+CBM22
  CS0771_59230 [BCJ76379.1]
GH43+CBM91
  CS0771_65340 [BCJ76990.1]
  CS0771_29140 [BCJ73370.1]
  CS0771_34610 [BCJ73917.1]
  CS0771_46990 [BCJ75155.1]
GH43+CBMnc+CBM32
  CS0771_49690 [BCJ75425.1]
GH51
  CS0771_46980 [BCJ75154.1]
  CS0771_44980 (Abf2) [BCJ74954.1]
GH51+CBM2
  CS0771_33440 [BCJ73800.1]
GH55
  CS0771_33110 [BCJ73767.1]
GH64+CBM13
  CS0771_33520 [BCJ73808.1]
GH65
  CS0771_53800 [BCJ75836.1]
GH73
  CS0771_72320 [BCJ77688.1]
GH74
  CS0771_15140 (fragment) [BCJ71970.1]
  CS0771_15120 (fragment) [BCJ71968.1]
GH74+CBM2
  CS0771_15150 [BCJ71971.1]
GH76
  CS0771_20030 [BCJ72459.1]
GH81+CBM32
  CS0771_30140 [BCJ73470.1]
GH87+CBM32
  CS0771_76560 [BCJ78112.1]
GH87+CBM32+CBM32
  CS0771_25680 [BCJ73024.1]
GH95
  CS0771_39290 [BCJ74385.1]
GH95+CBM13
  CS0771_47100 [BCJ75166.1]
GH114
  CS0771_23320 (fragment) [BCJ72788.1]
GH120
  CS0771_46900 [BCJ75146.1]
GH121
  CS0771_55400 [BCJ75996.1]
GH127
  CS0771_55440 [BCJ76000.1]
GH128
  CS0771_41050 [BCJ74561.1]
GH133
  CS0771_21100 [BCJ72566.1]
GH135
  CS0771_23330 (fragment) [BCJ72789.1]
  CS0771_39540 [BCJ74410.1]
GH146
  CS0771_52490 [BCJ75705.1]
GH146+CBM13+CBMnc
  CS0771_38530 [BCJ74309.1]
GH154
  CS0771_32750 [BCJ73731.1]
GH166
  CS0771_39550 [BCJ74411.1]
GH171
  CS0771_58070 [BCJ76263.1]
GH176
  CS0771_33800 [BCJ73836.1]
  CS0771_46110 (fragment) [BCJ75067.1]
  CS0771_52090 [BCJ75665.1]
  CS0771_30460 [BCJ73502.1]
GH183
  CS0771_49720 [BCJ75428.1]
GH184
  CS0771_00470 [BCJ70503.1]
  CS0771_37740 [BCJ74230.1]
  CS0771_35550 [BCJ74011.1]
  CS0771_76150 [BCJ78071.1]
  CS0771_10660 [BCJ71522.1]
GH195+CBM32+CBM32
  CS0771_40690 [BCJ74525.1]
GHnc
  CS0771_08440 [BCJ71300.1]
  CS0771_76140 [BCJ78070.1]
  CS0771_21110 [BCJ72567.1]
  CS0771_29440 [BCJ73400.1]
  CS0771_44800 [BCJ74936.1]
GHnc+CBM13
  CS0771_64480 [BCJ76904.1]
GHnc+CBM5
  CS0771_30220 [BCJ73478.1]
GT1
  CS0771_77350 [BCJ78191.1]
  CS0771_57950 [BCJ76251.1]
  CS0771_63740 [BCJ76830.1]
  CS0771_54200 (fragment) [BCJ75876.1]
  CS0771_10210 (fragment) [BCJ71477.1]
  CS0771_55620 [BCJ76018.1]
  CS0771_42910 [BCJ74747.1]
  CS0771_10200 (CpsF) (fragment) [BCJ71476.1]
GT2
  CS0771_10220 [BCJ71478.1]
  CS0771_30760 [BCJ73532.1]
  CS0771_36350 [BCJ74091.1]
  CS0771_51150 [BCJ75571.1]
  CS0771_17240 [BCJ72180.1]
  CS0771_11510 [BCJ71607.1]
  CS0771_05210 [BCJ70977.1]
  CS0771_76330 [BCJ78089.1]
  CS0771_05770 [BCJ71033.1]
  CS0771_17280 [BCJ72184.1]
  CS0771_70320 [BCJ77488.1]
  CS0771_04780 [BCJ70934.1]
  CS0771_26380 [BCJ73094.1]
  CS0771_30090 [BCJ73465.1]
  CS0771_59020 [BCJ76358.1]
  CS0771_62060 [BCJ76662.1]
  CS0771_25850 [BCJ73041.1]
GT2+GT2
  CS0771_36290 [BCJ74085.1]
GT4
  CS0771_21090 [BCJ72565.1]
  CS0771_75390 [BCJ77995.1]
  CS0771_28260 [BCJ73282.1]
  CS0771_70130 (fragment) [BCJ77469.1]
  CS0771_04700 [BCJ70926.1]
  CS0771_58030 [BCJ76259.1]
  CS0771_36200 [BCJ74076.1]
  CS0771_30450 [BCJ73501.1]
  CS0771_74380 [BCJ77894.1]
  CS0771_68050 [BCJ77261.1]
  CS0771_37590 [BCJ74215.1]
  CS0771_08970 (MshA) [BCJ71353.1]
  CS0771_11650 [BCJ71621.1]
  CS0771_18600 [BCJ72316.1]
  CS0771_59910 [BCJ76447.1]
GT8
  CS0771_30050 (fragment) [BCJ73461.1]
GT9
  CS0771_59040 [BCJ76360.1]
  CS0771_59090 [BCJ76365.1]
  CS0771_38910 [BCJ74347.1]
GT20
  CS0771_46440 (Otsa_4) [BCJ75100.1]
  CS0771_32970 (Otsa_2) [BCJ73753.1]
  CS0771_44730 (Otsa_3) [BCJ74929.1]
  CS0771_46480 [BCJ75104.1]
  CS0771_01460 (Otsa_1) [BCJ70602.1]
  CS0771_43280 [BCJ74784.1]
  CS0771_34190 (fragment) [BCJ73875.1]
GT26
  CS0771_05750 (TagA) [BCJ71031.1]
  CS0771_12430 (WecG) [BCJ71699.1]
GT28
  CS0771_73610 (MurG) [BCJ77817.1]
GT39
  CS0771_61230 [BCJ76579.1]
  CS0771_17900 [BCJ72246.1]
GT51
  CS0771_13330 (Pona1_1) [BCJ71789.1]
  CS0771_29250 [BCJ73381.1]
  CS0771_01500 [BCJ70606.1]
  CS0771_14830 [BCJ71939.1]
  CS0771_71100 (Pona1_2) [BCJ77566.1]
  CS0771_41580 [BCJ74614.1]
  CS0771_11080 [BCJ71564.1]
  CS0771_35740 [BCJ74030.1]
  CS0771_44540 [BCJ74910.1]
  CS0771_35280 [BCJ73984.1]
GT87
  CS0771_24320 [BCJ72888.1]
  CS0771_13540 [BCJ71810.1]
  CS0771_03490 [BCJ70805.1]
  CS0771_70150 [BCJ77471.1]
GT119
  CS0771_73620 [BCJ77818.1]
  CS0771_12310 [BCJ71687.1]
GTnc
  CS0771_17360 [BCJ72192.1]
  CS0771_47890 [BCJ75245.1]
  CS0771_59050 [BCJ76361.1]
PL1
  CS0771_28800 [BCJ73336.1]
  CS0771_20230 (PeL) [BCJ72479.1]
PL9
  CS0771_62730 [BCJ76729.1]
PL11
  CS0771_44990 [BCJ74955.1]
PL31
  CS0771_30780 [BCJ73534.1]
PL33
  CS0771_32720 [BCJ73728.1]
CE1
  CS0771_74900 [BCJ77946.1]
CE1+CBM2
  CS0771_55040 [BCJ75960.1]
  CS0771_29110 [BCJ73367.1]
CE3+CBM13
  CS0771_59460 [BCJ76402.1]
  CS0771_42330 [BCJ74689.1]
CE3+CBM2
  CS0771_67280 [BCJ77184.1]
  CS0771_43860 [BCJ74842.1]
CE4
  CS0771_29120 [BCJ73368.1]
  CS0771_36160 [BCJ74072.1]
  CS0771_26390 [BCJ73095.1]
  CS0771_15090 [BCJ71965.1]
  CS0771_35540 [BCJ74010.1]
CE4+GT2
  CS0771_70910 [BCJ77547.1]
CE7
  CS0771_57820 [BCJ76238.1]
CE8
  CS0771_76680 [BCJ78124.1]
CE9
  CS0771_09690 [BCJ71425.1]
CE14
  CS0771_04990 (McA) [BCJ70955.1]
  CS0771_19480 (MshB) [BCJ72404.1]
CEnc+CBM13
  CS0771_59450 [BCJ76401.1]
  CS0771_47110 [BCJ75167.1]
CEnc+CBM2
  CS0771_59440 [BCJ76400.1]
AA10+CBM12
  CS0771_27990 (Cpbd_1) [BCJ73255.1]
  CS0771_42390 (Cpbd_3) [BCJ74695.1]
  CS0771_26200 [BCJ73076.1]
AA10+CBM2
  CS0771_47060 (Cpbd_4) [BCJ75162.1]
  CS0771_35970 (Cpbd_2) [BCJ74053.1]
  CS0771_45810 [BCJ75037.1]
  CS0771_70230 [BCJ77479.1]
CBM2
  CS0771_04040 [BCJ70860.1]
  CS0771_69900 [BCJ77446.1]
  CS0771_49990 [BCJ75455.1]
  CS0771_47990 [BCJ75255.1]
  CS0771_04050 [BCJ70861.1]
  CS0771_04030 [BCJ70859.1]
  CS0771_68440 [BCJ77300.1]
  CS0771_44010 [BCJ74857.1]
CBM2+CBM2
  CS0771_48800 [BCJ75336.1]
CBM2+GH18
  CS0771_35900 [BCJ74046.1]
  CS0771_03860 [BCJ70842.1]
  CS0771_56020 [BCJ76058.1]
CBM2+GH48
  CS0771_66640 [BCJ77120.1]
  CS0771_20120 [BCJ72468.1]
CBM2+GH5
  CS0771_29310 [BCJ73387.1]
  CS0771_42440 [BCJ74700.1]
CBM2+GH5+CBM46
  CS0771_56790 [BCJ76135.1]
  CS0771_65320 [BCJ76988.1]
CBM2+GH6
  CS0771_15770 [BCJ72033.1]
  CS0771_03290 [BCJ70785.1]
  CS0771_35730 [BCJ74029.1]
CBM2+PL11
  CS0771_40560 [BCJ74512.1]
CBM2+PL31
  CS0771_19990 [BCJ72455.1]
CBM4+GH9+CBM2
  CS0771_75550 [BCJ78011.1]
CBM5
  CS0771_60860 [BCJ76542.1]
  CS0771_60870 [BCJ76543.1]
CBM5+CBM12+GH19
  CS0771_41270 [BCJ74583.1]
CBM6
  CS0771_44880 [BCJ74944.1]
  CS0771_48290 [BCJ75285.1]
CBM6+CBM13
  CS0771_58360 [BCJ76292.1]
  CS0771_43510 [BCJ74807.1]
  CS0771_59200 [BCJ76376.1]
  CS0771_43500 [BCJ74806.1]
  CS0771_59210 [BCJ76377.1]
CBM6+CBM32+CBM32
  CS0771_40980 (fragment) [BCJ74554.1]
  CS0771_65220 (fragment) [BCJ76978.1]
  CS0771_34300 [BCJ73886.1]
CBM6+CBM91+CBM91
  CS0771_65740 [BCJ77030.1]
CBM6+CBM92
  CS0771_34320 [BCJ73888.1]
CBM12
  CS0771_47930 [BCJ75249.1]
  CS0771_56340 [BCJ76090.1]
CBM12+GH18
  CS0771_33890 [BCJ73845.1]
CBM13
  CS0771_64440 [BCJ76900.1]
  CS0771_52720 [BCJ75728.1]
  CS0771_65970 [BCJ77053.1]
  CS0771_01030 [BCJ70559.1]
  CS0771_54250 [BCJ75881.1]
  CS0771_33570 [BCJ73813.1]
  CS0771_44620 [BCJ74918.1]
  CS0771_62520 [BCJ76708.1]
CBM13+CBM35
  CS0771_58430 [BCJ76299.1]
CBM13+GH141
  CS0771_59240 [BCJ76380.1]
  CS0771_59470 [BCJ76403.1]
CBM13+GH43
  CS0771_56400 [BCJ76096.1]
CBM13+GH43+CBM91
  CS0771_59400 [BCJ76396.1]
CBM13+GH54
  CS0771_59190 (Abfa_1) [BCJ76375.1]
CBM13+GH55
  CS0771_66890 [BCJ77145.1]
CBM13+GH62
  CS0771_59380 (Abfa_2) [BCJ76394.1]
CBM13+PL1
  CS0771_62740 [BCJ76730.1]
  CS0771_68410 [BCJ77297.1]
CBM13+PL3
  CS0771_68980 [BCJ77354.1]
CBM16
  CS0771_52310 [BCJ75687.1]
CBM16+GH18
  CS0771_34010 [BCJ73857.1]
  CS0771_27220 [BCJ73178.1]
  CS0771_38400 [BCJ74296.1]
CBM22+GH10+CBM2
  CS0771_72470 [BCJ77703.1]
CBM25+CBM25+GH13
  CS0771_35210 [BCJ73977.1]
CBM32
  CS0771_22050 [BCJ72661.1]
  CS0771_68570 [BCJ77313.1]
CBM32+CBM13
  CS0771_70550 [BCJ77511.1]
CBM32+CBM32
  CS0771_34310 [BCJ73887.1]
  CS0771_33750 [BCJ73831.1]
CBM32+CBM32+CBM32+GH16
  CS0771_68560 [BCJ77312.1]
CBM32+CBM32+CBM32+GH87
  CS0771_29260 [BCJ73382.1]
  CS0771_38640 [BCJ74320.1]
CBM32+CBM32+GH16+GH158+CBM32
  CS0771_38440 [BCJ74300.1]
CBM32+CBM32+GH3
  CS0771_44530 [BCJ74909.1]
CBM32+CBM32+GH55
  CS0771_44310 [BCJ74887.1]
CBM32+CBM32+GH64
  CS0771_56050 [BCJ76061.1]
CBM32+CBM35
  CS0771_47940 (PhoA) [BCJ75250.1]
CBM32+GH53
  CS0771_65010 [BCJ76957.1]
CBM32+GH8
  CS0771_45200 [BCJ74976.1]
CBM35
  CS0771_77400 [BCJ78196.1]
  CS0771_27590 [BCJ73215.1]
CBM35+CBM35
  CS0771_63390 [BCJ76795.1]
CBM35+CBM35+CBM35+GH87
  CS0771_76360 [BCJ78092.1]
CBM35+GH87
  CS0771_19680 [BCJ72424.1]
CBM35+PL9
  CS0771_57900 [BCJ76246.1]
CBM42
  CS0771_27640 [BCJ73220.1]
  CS0771_43960 [BCJ74852.1]
CBM42+GH43
  CS0771_49440 [BCJ75400.1]
CBM48+GH13
  CS0771_21080 (GlgB) [BCJ72564.1]
  CS0771_50550 (GlgX) [BCJ75511.1]
CBM50
  CS0771_27580 [BCJ73214.1]
CBM61+GH53
  CS0771_39650 [BCJ74421.1]
CBM66+PL1
  CS0771_26150 [BCJ73071.1]
  CS0771_26160 [BCJ73072.1]
  CS0771_20240 [BCJ72480.1]
  CS0771_20260 [BCJ72482.1]
  CS0771_49500 [BCJ75406.1]
CBM66+PL3
  CS0771_56070 [BCJ76063.1]
CBM66+PL9
  CS0771_20250 [BCJ72481.1]
CBM67+CBM67+CBM67+GH78
  CS0771_58230 [BCJ76279.1]
CBM92
  CS0771_34210 [BCJ73877.1]
  CS0771_34290 [BCJ73885.1]
CBM92+GH99
  CS0771_34330 [BCJ73889.1]
CBM108
  CS0771_65870 [BCJ77043.1]
CBMnc
  CS0771_10250 [BCJ71481.1]
  CS0771_48300 [BCJ75286.1]
  CS0771_55930 [BCJ76049.1]
CBMnc+GHnc
  CS0771_10230 [BCJ71479.1]